Organism: Salmonirosea aquatica. Proteins placed by automatic annotation (unreviewed entries).

Sub-pathway: UDP-alpha-D-glucuronate from UDP-alpha-D-glucose
Step 1 of 1: UDP-glucose 6-dehydrogenase (EC 1.1.1.22). Genes: GBK04_04080 (A0A7C9F4W2)
  UDP-alpha-D-glucose + 2 NAD(+) + H2O = UDP-alpha-D-glucuronate + 2 NADH + 3 H(+) [RHEA:23596]

Pathway: UDP-alpha-D-glucuronate biosynthesis (nucleotide-sugar biosynthesis) in Salmonirosea aquatica.
